Organism: Streptomyces asoensis. Proteins placed by automatic annotation (unreviewed entries).

Sub-pathway: malonyl-CoA from acetyl-CoA
Step 1 of 1: acetyl-CoA carboxytransferase (EC 2.1.3.15). Genes: G9272_15075 (A0A6M4WLJ7)
  N(6)-carboxybiotinyl-L-lysyl-[protein] + acetyl-CoA = N(6)-biotinyl-L-lysyl-[protein] + malonyl-CoA [RHEA:54728]

Pathway: malonyl-CoA biosynthesis (lipid metabolism) in Streptomyces asoensis.
